Pathway: Vancomycin resistance - Nitratiruptor sp. SB155-2
KEGG pathway nis01502
Organism: Nitratiruptor sp. SB155-2 (Prokaryotes > Bacteria > Campylobacterota > Nitratiruptor)
Projected from a reference pathway through KEGG orthologs, so not all of it need apply to this organism.
Class: Human Diseases > Drug resistance: antimicrobial

Genes
mraY (NIS_0312): phospho-N-acetylmuramoyl-pentapeptide-transferase [K01000; EC 2.7.8.13]
NIS_0355: alanine racemase [K01775; EC 5.1.1.1]
ddlA (NIS_1097): D-alanine-D-alanine ligase [K01921; EC 6.3.2.4]
NIS_1093: UDP-N-acetylmuramoylalanyl-D-glutamyl-2,6-diaminopimelate--D-alanyl-D-alanine ligase [K01929; EC 6.3.2.10]
murG (NIS_1531): undecaprenyldiphospho-muramoylpentapeptide beta-N-acetylglucosaminyltransferase [K02563; EC 2.4.1.227]
